# Biosynthesis of unsaturated fatty acids - Brachypodium distachyon (stiff brome)
KEGG pathway bdi01040
Organism: Brachypodium distachyon (stiff brome) (Eukaryotes > Plants > Monocots > Grass family)
Genes are placed on KEGG's reference pathway by orthology. The organism may not use every step.
Class: Metabolism > Lipid metabolism

beta-Oxidation, peroxisome, VLCFA (module M00861, partly present):
Step 1: (6Z,9Z,12Z,15Z,18Z,21Z)-Tetracosahexaenoyl-CoA => (2E,6Z,9Z,12Z,15Z,18Z,21Z)-Tetracosaheptaenoyl-CoA. (6Z,9Z,12Z,15Z,18Z,21Z)-Tetracosahexaenoyl-CoA + Oxygen <=> (2E,6Z,9Z,12Z,15Z,18Z,21Z)-Tetracosaheptaenoyl-CoA + Hydrogen peroxide (R07934, EC 1.3.3.6). Catalysed by acyl-CoA oxidase: 100824216, 100828594, 100832855, 100840647, 100841774.
Step 2: (2E,6Z,9Z,12Z,15Z,18Z,21Z)-Tetracosaheptaenoyl-CoA => (3R,6Z,9Z,12Z,15Z,18Z,21Z)-3-Hydroxytetracosahexaenoyl-CoA. Reaction R07935. No gene is listed for this step.
Step 3: (3R,6Z,9Z,12Z,15Z,18Z,21Z)-3-Hydroxytetracosahexaenoyl-CoA => (6Z,9Z,12Z,15Z,18Z,21Z)-3-Oxotetracosahexaenoyl-CoA. Reaction R07936. No gene is listed for this step.
Step 4: (6Z,9Z,12Z,15Z,18Z,21Z)-3-Oxotetracosahexaenoyl-CoA => (4Z,7Z,10Z,13Z,16Z,19Z)-Docosahexaenoyl-CoA. (4Z,7Z,10Z,13Z,16Z,19Z)-Docosahexaenoyl-CoA + Acetyl-CoA <=> CoA + (6Z,9Z,12Z,15Z,18Z,21Z)-3-Oxotetracosahexaenoyl-CoA (R07937, EC 2.3.1.16). Catalysed by acetyl-CoA acyltransferase 1: 100824103, 100834503.
Step 5: New starting compound: (6Z,9Z,12Z,15Z,18Z)-Tetracosapentaenoyl-CoA => (2E,6Z,9Z,12Z,15Z,18Z)-Tetracosahexaenoyl-CoA. (6Z,9Z,12Z,15Z,18Z)-Tetracosapentaenoyl-CoA + Oxygen <=> (2E,6Z,9Z,12Z,15Z,18Z)-Tetracosahexaenoyl-CoA + Hydrogen peroxide (R07950, EC 1.3.3.6). Catalysed by acyl-CoA oxidase: 100824216, 100828594, 100832855, 100840647, 100841774.
Step 6: (2E,6Z,9Z,12Z,15Z,18Z)-Tetracosahexaenoyl-CoA => (3R,6Z,9Z,12Z,15Z,18Z)-3-Hydroxytetracosapentaenoyl-CoA. Reaction R07951. No gene is listed for this step.
Step 7: (3R,6Z,9Z,12Z,15Z,18Z)-3-Hydroxytetracosapentaenoyl-CoA => (6Z,9Z,12Z,15Z,18Z)-3-Oxotetracosapentaenoyl-CoA. Reaction R07952. No gene is listed for this step.
Step 8: (6Z,9Z,12Z,15Z,18Z)-3-Oxotetracosapentaenoyl-CoA => (4Z,7Z,10Z,13Z,16Z)-Docosapentaenoyl-CoA. (4Z,7Z,10Z,13Z,16Z)-Docosapentaenoyl-CoA + Acetyl-CoA <=> CoA + (6Z,9Z,12Z,15Z,18Z)-3-Oxotetracosapentaenoyl-CoA (R07953, EC 2.3.1.16). Catalysed by acetyl-CoA acyltransferase 1: 100824103, 100834503.

Further reactions:
- (4Z,7Z,10Z,13Z,16Z,19Z)-Docosahexaenoyl-CoA => (4Z,7Z,10Z,13Z,16Z,19Z)-Docosahexaenoic acid. (4Z,7Z,10Z,13Z,16Z,19Z)-Docosahexaenoyl-CoA + H2O <=> CoA + (4Z,7Z,10Z,13Z,16Z,19Z)-Docosahexaenoic acid (R08180, EC 3.1.2.2). Catalysed by acyl-coenzyme A thioesterase 1/2/4: 100842302.
- Palmitoyl-CoA => Hexadecanoic acid. Palmitoyl-CoA + H2O <=> CoA + Hexadecanoic acid (R01274, EC 3.1.2.2). Catalysed by acyl-coenzyme A thioesterase 1/2/4: 100842302.
- Octadecanoyl-[acyl-carrier protein] => Oleoyl-[acyl-carrier protein]. Octadecanoyl-[acyl-carrier protein] + 2 Reduced ferredoxin + Oxygen + 2 H+ <=> Oleoyl-[acyl-carrier protein] + 2 Oxidized ferredoxin + 2 H2O (R03370, EC 1.14.19.2). Catalysed by acyl-[acyl-carrier protein] desaturase: 100823084, 100827641, 100828511, 100829329, 100830577, 100846588, 100846692.
- 3-Oxostearoyl-CoA + NADPH + H+ => NADP+ + 3-Hydroxyoctadecanoyl-CoA. 3-Oxostearoyl-CoA + NADPH + H+ <=> 3-Hydroxyoctadecanoyl-CoA + NADP+ (R07759, EC 1.1.1.330). Catalysed by 17beta-estradiol 17-dehydrogenase / very-long-chain 3-oxoacyl-CoA reductase: 100821460, 100825675, 100827587, 100833506, 100840094, 100846467.
- 3-Hydroxyoctadecanoyl-CoA => (2E)-Octadecenoyl-CoA. 3-Hydroxyoctadecanoyl-CoA <=> (2E)-Octadecenoyl-CoA + H2O (R07760, EC 4.2.1.134). Catalysed by very-long-chain (3R)-3-hydroxyacyl-CoA dehydratase: 100821089, 100840117, 100842646, 106866263.
- NADPH + H+ + (2E)-Octadecenoyl-CoA => Stearoyl-CoA. (2E)-Octadecenoyl-CoA + NADPH + H+ <=> Stearoyl-CoA + NADP+ (R07761, EC 1.3.1.93). Catalysed by very-long-chain enoyl-CoA reductase: 100830422.
- Oleoyl-CoA => (9Z)-Octadecenoic acid. Oleoyl-CoA + H2O <=> CoA + (9Z)-Octadecenoic acid (R08176, EC 3.1.2.2). Catalysed by acyl-coenzyme A thioesterase 1/2/4: 100842302.
- Links Oleoyl-CoA and Linoleoyl-CoA. Oleoyl-CoA + 2 Ferrocytochrome b5 + Oxygen + 2 H+ <=> Linoleoyl-CoA + 2 Ferricytochrome b5 + 2 H2O (R11043, EC 1.14.19.6). Catalysed by omega-6 fatty acid desaturase / acyl-lipid omega-6 desaturase (Delta-12 desaturase): 100835723, 100837786.
- gamma-Linolenoyl-CoA => (6Z,9Z,12Z)-Octadecatrienoic acid. gamma-Linolenoyl-CoA + H2O <=> CoA + (6Z,9Z,12Z)-Octadecatrienoic acid (R08181, EC 3.1.2.2). Catalysed by acyl-coenzyme A thioesterase 1/2/4: 100842302.
- Linoleoyl-CoA => Linoleate. Linoleoyl-CoA + H2O <=> CoA + Linoleate (R08177, EC 3.1.2.2). Catalysed by acyl-coenzyme A thioesterase 1/2/4: 100842302.
- (9Z,12Z,15Z)-Octadecatrienoyl-CoA => (9Z,12Z,15Z)-Octadecatrienoic acid. (9Z,12Z,15Z)-Octadecatrienoyl-CoA + H2O <=> CoA + (9Z,12Z,15Z)-Octadecatrienoic acid (R08178, EC 3.1.2.2). Catalysed by acyl-coenzyme A thioesterase 1/2/4: 100842302.
- Stearoyl-CoA => Octadecanoic acid. Stearoyl-CoA + H2O <=> CoA + Octadecanoic acid (R08174, EC 3.1.2.2). Catalysed by acyl-coenzyme A thioesterase 1/2/4: 100842302.
- Eicosanoyl-CoA => Icosanoic acid. Eicosanoyl-CoA + H2O <=> CoA + Icosanoic acid (R08175, EC 3.1.2.2). Catalysed by acyl-coenzyme A thioesterase 1/2/4: 100842302.
- (5Z,8Z,11Z,14Z,17Z)-Icosapentaenoyl-CoA => (5Z,8Z,11Z,14Z,17Z)-Icosapentaenoic acid. (5Z,8Z,11Z,14Z,17Z)-Icosapentaenoyl-CoA + H2O <=> CoA + (5Z,8Z,11Z,14Z,17Z)-Icosapentaenoic acid (R08179, EC 3.1.2.2). Catalysed by acyl-coenzyme A thioesterase 1/2/4: 100842302.
- 8,11,14-Eicosatrienoyl-CoA => Dihomo-gamma-linolenate. 8,11,14-Eicosatrienoyl-CoA + H2O <=> CoA + Dihomo-gamma-linolenate (R08182, EC 3.1.2.2). Catalysed by acyl-coenzyme A thioesterase 1/2/4: 100842302.
- Arachidonyl-CoA => Arachidonate. Arachidonyl-CoA + H2O <=> CoA + Arachidonate (R08183, EC 3.1.2.2). Catalysed by acyl-coenzyme A thioesterase 1/2/4: 100842302.

Modules complete in this genome:
- Fatty acid elongation in endoplasmic reticulum (M00415)
